Triacylglycerol biosynthesis in Sinomonas atrocyanea

Class: Glycerolipid metabolism. Proteins placed by automatic annotation (unreviewed entries).

Member: diacylglycerol O-acyltransferase (EC 2.3.1.20). Genes: SA2016_1300 (A0A126ZXS9)
  an acyl-CoA + a 1,2-diacyl-sn-glycerol = a triacyl-sn-glycerol + CoA [RHEA:10868]
